Pentose and glucuronate interconversion in Mannheimia varigena USDA-ARS-USMARC-1296

Class: Carbohydrate metabolism. Proteins placed by automatic annotation (unreviewed entries).

Member: glucuronate isomerase (EC 5.3.1.12). Genes: uxaC (X808_370, W0Q7Q6)
  D-glucuronate = D-fructuronate [RHEA:13049]
  aldehydo-D-galacturonate = keto-D-tagaturonate [RHEA:27702]
Member: mannonate dehydratase (EC 4.2.1.8). Genes: uxuA (X808_440, W0QBF3), uxuA (X808_19850, W0QGX7)
  D-mannonate = 2-dehydro-3-deoxy-D-gluconate + H2O [RHEA:20097]
